A KEGG organism pathway
Organism: Candidatus Endoriftia persephonae (Prokaryotes > Bacteria > other Gammaproteobacteria > Endoriftia)
Derived from the reference map by orthology, which does not show that the pathway is active here.
Only part of this genome's gene assignments is listed here.

Reactions
  trans-Cinnamate => cis-3-(3-Carboxyethenyl)-3,5-cyclohexadiene-1,2-diol. trans-Cinnamate + Oxygen + NADH + H+ <=> cis-3-(3-Carboxyethenyl)-3,5-cyclohexadiene-1,2-diol + NAD+ (R06783, EC 1.14.12.19). Catalysed by 3-phenylpropionate/trans-cinnamate dioxygenase ferredoxin component: L0Y14_06930.
  Phenylpropanoate => cis-3-(Carboxy-ethyl)-3,5-cyclo-hexadiene-1,2-diol. Phenylpropanoate + Oxygen + NADH + H+ <=> cis-3-(Carboxy-ethyl)-3,5-cyclo-hexadiene-1,2-diol + NAD+ (R06782, EC 1.14.12.19). Catalysed by 3-phenylpropionate/trans-cinnamate dioxygenase ferredoxin component: L0Y14_06930.
  Phenylpyruvate <=> L-Phenylalanine. L-Phenylalanine + 2-Oxoglutarate <=> Phenylpyruvate + L-Glutamate (R00694, EC 2.6.1.1, 2.6.1.9). Catalysed by aspartate aminotransferase: L0Y14_06000; histidinol-phosphate aminotransferase: hisC (L0Y14_01245), hisC (L0Y14_06735).

This pathway is Phenylalanine metabolism - Candidatus Endoriftia persephonae.
KEGG pathway eps00360
Class: Metabolism > Amino acid metabolism
